Pathway: Gap junction - Chelonoidis abingdonii (Abingdon island giant tortoise)
KEGG pathway cabi04540
Organism: Chelonoidis abingdonii (Abingdon island giant tortoise) (Eukaryotes > Animals > Reptiles > Testudines)
Projected from a reference pathway through KEGG orthologs, so not all of it need apply to this organism.
Class: Cellular Processes > Cellular community - eukaryotes

Gap junctions contain intercellular channels that allow direct communication between the cytosolic compartments of adjacent cells. Each gap junction channel is formed by docking of two 'hemichannels', each containing six connexins, contributed by each neighboring cell. These channels permit the direct transfer of small molecules including ions, amino acids, nucleotides, second messengers and other metabolites between adjacent cells. Gap junctional communication is essential for many physiological events, including embryonic development, electrical coupling, metabolic transport, apoptosis, and tissue homeostasis. Communication through Gap Junction is sensitive to a variety of stimuli, including changes in the level of intracellular Ca2+, pH, transjunctional applied voltage and phosphorylation/dephosphorylation processes. This figure represents the possible activation routes of different protein kinases involved in Cx43 and Cx36 phosphorylation.

## Interactions and regulation (reference wiring, genes placed by orthology)
* LPAR1/116824200 [LPAR1] is linked to 1-Acyl-sn-glycerol 3-phosphate (relation type not given).
* LPAR1/116824200 [LPAR1] activates GNAI2/GNAI3/GNAI1.
* GNAI2/GNAI3/GNAI1 activates HRAS group (HRAS, KRAS, NRAS, 116840087 [KRAS]).
* HRAS group activates RAF1.
* RAF1 activates MAP2K1/MAP2K2.
* MAP2K1/MAP2K2 activates MAPK1.
* MAPK1 inhibits GJA1/GJD2/116833851 [GJD2] by phosphorylation.
* GJA1/GJD2/116833851 [GJD2] binds GJA1/GJD2/116833851 [GJD2] and TJP1.
* GJA1 binds GJA1.
* EGF group (EGF, PDGFA, PDGFB, PDGFD, PDGFC) activates EGFR/PDGFRA/PDGFRB.
* EGFR/PDGFRA/PDGFRB activates GRB2 and SRC.
* GRB2 activates SOS2/SOS1.
* SOS2/SOS1 activates HRAS group.
* SRC activates MAP3K2.
* SRC acts indirectly on GJA1/GJD2/116833851 [GJD2].
* MAP3K2 activates MAP2K5.
* MAP2K5 activates MAPK7.
* MAPK7 inhibits GJA1/GJD2/116833851 [GJD2] by phosphorylation.
* CSNK1D activates GJA1 by phosphorylation.
* GJA1 binds TUBA8 group (TUBA8, 116815630 [TUBA], 116827755 [TUBA], 116827756 [TUBA], 116830675 [TUBA], 116831562 [TUBA], 116835050 [TUBA], 116835051 [TUBA], 116835056 [TUBA], 116839928 [TUBA]) and TUBB3 group (TUBB3, TUBB4B, TUBB1, TUBB6, TUBB4A, TUBB, 116835510 [TUBB], 116835511 [TUBB]).
* ADRB1 is linked to L-Noradrenaline (relation type not given).
* ADRB1 activates GNAS/116816696 [GNAS].
* GNAS/116816696 [GNAS] activates ADCY1 group (ADCY1, ADCY2, ADCY3, ADCY4, ADCY5, ADCY6, ADCY7, ADCY8, ADCY9).
* ADCY1 group is linked to PRKACB/116817901 [PKA]/116825420 [PKA] via 3',5'-Cyclic AMP.
* PRKACB/116817901 [PKA]/116825420 [PKA] acts indirectly on GJA1/GJD2/116833851 [GJD2].
* CDK1 inhibits GJA1/GJD2/116833851 [GJD2] by phosphorylation.
* DRD1 is linked to Dopamine (relation type not given).
* DRD1 activates GNAS/116816696 [GNAS].
* DRD2 is linked to Dopamine (relation type not given).
* DRD2 activates GNAI2/GNAI3/GNAI1.
* GNAI2/GNAI3/GNAI1 inhibits ADCY1 group.
* HTR2A/HTR2C/HTR2B is linked to Serotonin (relation type not given).
* HTR2A/HTR2C/HTR2B activates GNA11/116830805 [GNAQ].
* GNA11/116830805 [GNAQ] activates PLCB1 group (PLCB1, PLCB4, PLCB2, PLCB3).
* PLCB1 group is linked to PRKCA/PRKCB/116832380 [PRKCG] via Diacylglycerol.
* PLCB1 group is linked to ITPR1/ITPR2/ITPR3 via D-myo-Inositol 1,4,5-trisphosphate.
* PRKCA/PRKCB/116832380 [PRKCG] acts indirectly on GJA1/GJD2/116833851 [GJD2].
* ITPR1/ITPR2/ITPR3 is linked to PRKCA/PRKCB/116832380 [PRKCG] via Calcium cation.
* GRM1/GRM5 is linked to L-Glutamate (relation type not given).
* GRM1/GRM5 activates GNA11/116830805 [GNAQ].
* GUCY1A1 group (GUCY1A1, GUCY1A2, GUCY1B1, 116816657 [GUCY1B], 116823406 [GUCY1B]) is linked to Nitric oxide (relation type not given).

## Genes
* GJA1 (116814598): gap junction alpha-1 protein [K07372]
* HTR2A (116814990): 5-hydroxytryptamine receptor 2A [K04157]
* TUBA8 (116815626): tubulin alpha-8 chain isoform X1 [K07374]
* 116815630: tubulin alpha [K07374]
* MAP2K5 (116815722): dual specificity mitogen-activated protein kinase kinase 5 isoform X1 [K04463; EC 2.7.12.2]
* LPAR1 (116816034): lysophosphatidic acid receptor 1 [K04289]
* MAPK7 (116816166): mitogen-activated protein kinase 7 [K04464; EC 2.7.11.24]
* 116816657: guanylate cyclase soluble subunit beta-2-like [K12319; EC 4.6.1.2]
* MAP2K1 (116816669): dual specificity mitogen-activated protein kinase kinase 1 isoform X1 [K04368; EC 2.7.12.2]
* 116816696: guanine nucleotide-binding protein G(s) subunit alpha [K04632]
* NRAS (116816930): GTPase NRas [K07828]
* ITPR2 (116817304): inositol 1,4,5-trisphosphate receptor type 2 [K04959]
* SRC (116817358): proto-oncogene tyrosine-protein kinase Src isoform X1 [K05704; EC 2.7.10.2]
* 116817901: cAMP-dependent protein kinase catalytic subunit alpha-like [K04345; EC 2.7.11.11]
* ITPR3 (116818020): inositol 1,4,5-trisphosphate receptor type 3 isoform X1 [K04960]
* GRM5 (116818083): metabotropic glutamate receptor 5 isoform X1 [K04604]
* PRKCB (116818245): protein kinase C beta type isoform X1 [K19662; EC 2.7.11.13]
* MAP2K2 (116819019): dual specificity mitogen-activated protein kinase kinase 2 [K04369; EC 2.7.12.2]
* PDGFA (116819340): platelet-derived growth factor subunit A isoform X1 [K04359]
* PDGFD (116819401): platelet-derived growth factor D isoform X1 [K05450]
* TUBB3 (116819573): tubulin beta-3 chain [K07375]
* PDGFRB (116819978): platelet-derived growth factor receptor beta [K05089; EC 2.7.10.1]
* RAF1 (116820235): RAF proto-oncogene serine/threonine-protein kinase isoform X1 [K04366; EC 2.7.11.1]
* HRAS (116820748): GTPase HRas [K02833]
* DRD2 (116820850): D(2) dopamine receptor [K04145]
* PDGFRA (116821225): platelet-derived growth factor receptor alpha isoform X1 [K04363; EC 2.7.10.1]
* GJD2 (116821649): gap junction delta-2 protein [K07373]
* ADRB1 (116821746): beta-1 adrenergic receptor [K04141]
* SOS2 (116822117): son of sevenless homolog 2 isoform X1 [K03099]
* PRKCA (116822411): protein kinase C alpha type isoform X1 [K02677; EC 2.7.11.13]
* HTR2C (116822526): 5-hydroxytryptamine receptor 2C isoform X1 [K04157]
* MAPK1 (116822806): mitogen-activated protein kinase 1 [K04371; EC 2.7.11.24]
* HTR2B (116822994): 5-hydroxytryptamine receptor 2B [K04157]
* ADCY8 (116823168): adenylate cyclase type 8 [K08048; EC 4.6.1.1]
* 116823406: guanylate cyclase soluble subunit beta-2-like [K12319; EC 4.6.1.2]
* GUCY1A1 (116824085): guanylate cyclase soluble subunit alpha-1 isoform X1 [K12318; EC 4.6.1.2]
* GUCY1B1 (116824086): guanylate cyclase soluble subunit beta-1 isoform X1 [K12319; EC 4.6.1.2]
* PDGFC (116824088): platelet-derived growth factor C [K05450]
* 116824200: lysophosphatidic acid receptor 1 [K04289]
* TJP1 (116824426): tight junction protein ZO-1 isoform X1 [K05701]
* GNA11 (116824631): guanine nucleotide-binding protein subunit alpha-11 [K04635]
* TUBB4B (116824669): tubulin beta [K07375]
* 116825420: LOW QUALITY PROTEIN: cAMP-dependent protein kinase catalytic subunit alpha-like [K04345; EC 2.7.11.11]
* ADCY9 (116825535): adenylate cyclase type 9 isoform X1 [K08049; EC 4.6.1.1]
* GNAS (116826053): guanine nucleotide-binding protein G(s) subunit alpha [K04632]
* TUBB1 (116826099): tubulin beta-1 chain isoform X1 [K07375]
* ADCY7 (116826976): adenylate cyclase type 7 isoform X1 [K08047; EC 4.6.1.1]
* ITPR1 (116827043): inositol 1,4,5-trisphosphate receptor type 1 [K04958]
* EGF (116827248): pro-epidermal growth factor isoform X1 [K04357]
* CDK1 (116827431): cyclin-dependent kinase 1 [K02087; EC 2.7.11.22, 2.7.11.23]
* 116827755: tubulin alpha [K07374]
* 116827756: tubulin alpha [K07374]
* ADCY6 (116827794): adenylate cyclase type 6 isoform X1 [K08046; EC 4.6.1.1]
* ADCY2 (116828360): adenylate cyclase type 2 isoform X1 [K08042; EC 4.6.1.1]
* MAP3K2 (116828386): mitogen-activated protein kinase kinase kinase 2 [K04420; EC 2.7.11.25]
* TUBB6 (116830202): tubulin beta-6 chain isoform X1 [K07375]
* KRAS (116830341): GTPase KRas isoform X1 [K07827]
* PDGFB (116830643): platelet-derived growth factor subunit B [K17386]
* 116830675: tubulin alpha [K07374]
* TUBB4A (116830764): tubulin beta [K07375]
* 116830805: guanine nucleotide-binding protein G(q) subunit alpha [K04634]
* ADCY3 (116830876): LOW QUALITY PROTEIN: adenylate cyclase type 3 [K08043; EC 4.6.1.1]
* GUCY1A2 (116830980): guanylate cyclase soluble subunit alpha-2 [K12318; EC 4.6.1.2]
* SOS1 (116831075): son of sevenless homolog 1 isoform X1 [K03099]
* 116831562: tubulin alpha [K07374]
* CSNK1D (116831620): casein kinase I isoform X1 [K08959; EC 2.7.11.1]
* GRB2 (116832265): growth factor receptor-bound protein 2 [K04364]
* 116832380: LOW QUALITY PROTEIN: protein kinase C gamma type-like [K19663; EC 2.7.11.13]
* EGFR (116832636): epidermal growth factor receptor isoform X1 [K04361; EC 2.7.10.1]
* GRM1 (116833187): metabotropic glutamate receptor 1 isoform X1 [K04603]
* 116833851: gap junction delta-2 protein [K07373]
* PLCB1 (116834011): 1-phosphatidylinositol 4,5-bisphosphate phosphodiesterase beta-1 isoform X1 [K05858; EC 3.1.4.11]
* ADCY1 (116834610): adenylate cyclase type 1 isoform X1 [K08041; EC 4.6.1.1]
* ADCY5 (116834742): adenylate cyclase type 5 isoform X1 [K08045; EC 4.6.1.1]
* 116835050: tubulin alpha [K07374]
* 116835051: tubulin alpha [K07374]
* 116835056: tubulin alpha [K07374]
* 116835510: tubulin beta [K07375]
* 116835511: tubulin beta [K07375]
* PRKACB (116835748): cAMP-dependent protein kinase catalytic subunit beta isoform X1 [K04345; EC 2.7.11.11]
* TUBB (116835979): tubulin beta chain [K07375]
* GNAI2 (116836010): guanine nucleotide-binding protein G(i) subunit alpha-2 [K04630]
* GNAI3 (116836173): guanine nucleotide-binding protein G(i) subunit alpha [K04630]
* PLCB4 (116836497): 1-phosphatidylinositol 4,5-bisphosphate phosphodiesterase beta-4 isoform X1 [K05858; EC 3.1.4.11]
* DRD1 (116837250): D(1A) dopamine receptor [K04144]
* GNAI1 (116837565): guanine nucleotide-binding protein G(i) subunit alpha [K04630]
* PLCB2 (116837811): 1-phosphatidylinositol 4,5-bisphosphate phosphodiesterase beta-2 isoform X1 [K05858; EC 3.1.4.11]
* PLCB3 (116838816): 1-phosphatidylinositol 4,5-bisphosphate phosphodiesterase beta-3 isoform X1 [K05858; EC 3.1.4.11]
* ADCY4 (116839023): adenylate cyclase type 4 [K08044; EC 4.6.1.1]
* 116839928: tubulin alpha [K07374]
* 116840087: GTPase HRas-like isoform X1 [K07827]

## Compounds on the reference map, across all species
L-Glutamate; Calcium cation; Diacylglycerol; Nitric oxide; L-Noradrenaline; 3',5'-Cyclic AMP; 1-Acyl-sn-glycerol 3-phosphate; Serotonin; 3',5'-Cyclic GMP; D-myo-Inositol 1,4,5-trisphosphate; Dopamine

## Related pathways
* MAPK signaling pathway; Calcium signaling pathway; Cytokine-cytokine receptor interaction; Phosphatidylinositol signaling system; Neuroactive ligand-receptor interaction
